Organism: Asparagus officinalis
Source: MapMan bin assignment (PLAZA 5.0)

Genes assigned to this bin (3):
- evm.TU.AsparagusV1_02.268.V1.1
- evm.TU.AsparagusV1_05.510.V1.1
- evm.TU.AsparagusV1_08.3411.V1.1

MapMan bin: Protein biosynthesis > ribosome biogenesis > large ribosomal subunit (LSU) > LSU processome > pre-60S ribosomal subunit nuclear export > export factor (ARX1)
Identifier: 17.1.2.2.2.2
Parent bin: Protein biosynthesis > ribosome biogenesis > large ribosomal subunit (LSU) > LSU processome > pre-60S ribosomal subunit nuclear export
